Regulon: Zosma5g00950 targets
Species: Zostera marina
Database: PlantRegMap
Method: promoter scan with the factor's binding motif, no further support

Genes with the motif in their promoter (146):
Zosma101g00410 Zosma104g00190 Zosma104g00370 Zosma104g00380 Zosma105g00190 Zosma106g00150 Zosma106g00160 Zosma10g01430 Zosma10g01460 Zosma10g01590 Zosma115g00060 Zosma116g00300 Zosma116g00680 Zosma11g00330 Zosma1249g00040 Zosma125g00010 Zosma134g00200 Zosma136g00270 Zosma136g00280 Zosma136g00320 Zosma136g00330 Zosma146g00340 Zosma150g00050 Zosma153g00190 Zosma153g00230
Zosma155g00300 Zosma156g00120 Zosma159g00210 Zosma15g01090 Zosma166g00520 Zosma171g00510 Zosma171g00520 Zosma178g00200 Zosma179g00320 Zosma183g00170 Zosma183g00180 Zosma18g01070 Zosma193g00390 Zosma19g00700 Zosma1g02250 Zosma1g02510 Zosma1g02830 Zosma202g00240 Zosma203g00330 Zosma205g00370 Zosma206g00110 Zosma208g00290 Zosma213g00030 Zosma213g00050 Zosma216g00300
Zosma21g00210 Zosma21g00220 Zosma222g00040 Zosma222g00210 Zosma224g00300 Zosma224g00310 Zosma230g00110 Zosma234g00180 Zosma239g00200 Zosma239g00310 Zosma23g00530 Zosma243g00170 Zosma248g00060 Zosma253g00050 Zosma256g00090 Zosma256g00100 Zosma256g00150 Zosma263g00020 Zosma264g00280 Zosma264g00290 Zosma265g00030 Zosma26g00610 Zosma26g01150 Zosma27g00160 Zosma27g00940
Zosma289g00310 Zosma28g00470 Zosma28g00850 Zosma29g00550 Zosma2g03040 Zosma306g00200 Zosma30g01010 Zosma32g00920 Zosma32g00930 Zosma32g00980 Zosma330g00120 Zosma335g00020 Zosma33g00660 Zosma35g00330 Zosma3g01170 Zosma41g00670 Zosma43g00220 Zosma43g00290 Zosma44g00380 Zosma44g01170 Zosma456g00060 Zosma467g00060 Zosma467g00070 Zosma46g00470 Zosma48g00050
Zosma48g00490 Zosma49g01010 Zosma4g01400 Zosma50g00480 Zosma52g00330 Zosma52g00340 Zosma53g00070 Zosma53g00980 Zosma545g00040 Zosma545g00050 Zosma548g00050 Zosma54g01040 Zosma56g01430 Zosma570g00010 Zosma58g00220 Zosma5g01580 Zosma60g00080 Zosma64g00850 Zosma65g00700 Zosma69g00960 Zosma6g00020 Zosma6g01570 Zosma70g00390 Zosma71g00390 Zosma72g00310
Zosma74g00160 Zosma75g00430 Zosma77g00290 Zosma7g01330 Zosma81g00470 Zosma82g00120 Zosma85g00740 Zosma86g00190 Zosma87g00670 Zosma88g00140 Zosma89g01020 Zosma89g01270 Zosma8g00290 Zosma8g01980 Zosma9038g00010 Zosma93g00910 Zosma93g00920 Zosma96g00200 Zosma96g00270 Zosma99g00110 Zosma9g01740
